One subsystem of EMBL GEMs Microcystis aeruginosa NIES 843, a genome-scale metabolic model of Microcystis aeruginosa NIES 843: 9 reactions and 6 genes.
The model file names no subsystems; reactions are grouped by the subsystem or pathway that their identifiers have in BiGG, VMH, KEGG or MetaCyc, so a group may be only a fragment of its pathway.

- Cyanate + 3 H+ + Bicarbonate => 2 CO2 + Ammonium in the cytosol. Cyanate aminohydrolase (EC 4.2.1.104), encoded by WP_012264521.1.
- 2-Oxoglutarate + L-Glutamine + 2 H+ + 2 Reduced ferredoxin => 2 L-Glutamate + 2 Oxidized ferredoxin in the cytosol. L-glutamate ferredoxin oxidoreductase (EC 1.4.7.1), encoded by WP_012265927.1.
- CO2 + 5,10-Methylenetetrahydrofolate + NADH + Ammonium => Glycine + NAD+ + 5,6,7,8-Tetrahydrofolate in the cytosol. GLYCL 2 (EC 2.1.2.10), encoded by WP_012268084.1.
- H+ + Nitrous oxide + NADH => H2O + NAD+ + Nitrogen in the cytosol. Nitrous oxide reductase (nadh) (EC 1.7.99.6), encoded by WP_012268007.1.
- 2 H+ + Nitrate + 2 Reduced ferredoxin => H2O + Nitrite + 2 Oxidized ferredoxin in the cytosol. Ferredoxin-nitrate reductase (EC 1.7.7.2), encoded by WP_012267732.1.
- 8 H+ + Nitrite + 6 Reduced ferredoxin => 2 H2O + Ammonium + 6 Oxidized ferredoxin in the cytosol. Ferredoxin-Nitrite Reductase (EC 1.7.7.1), encoded by WP_012265139.1.
- Menaquinol 8 [cytosol] + Nitrate [periplasm] => Menaquinone 8 [cytosol] + H2O [periplasm] + Nitrite [periplasm]. Nitrate reductase (Menaquinol-8) (periplasm) (EC 1.7.99.4), no gene assigned.
- 3 Ubiquinol-8 [cytosol] + 2 H+ [periplasm] + Nitrite [periplasm] => 3 Ubiquinone-8 [cytosol] + 2 H2O [periplasm] + Ammonium [periplasm]. Nitrite Reductase (Ubiquinole-8, periplasm), no gene assigned.
- 3 Menaquinol 8 [cytosol] + 2 H+ [periplasm] + Nitrite [periplasm] => 3 Menaquinone 8 [cytosol] + 2 H2O [periplasm] + Ammonium [periplasm]. Nitrite Reductase (Menaquinole-8, periplasm), no gene assigned.

Genes: WP_012264521.1, WP_012265927.1, WP_012268084.1, WP_012268007.1, WP_012267732.1, WP_012265139.1

Subsystem: Nitrogen metabolism